Tyrosine metabolism in Pseudoalteromonas denitrificans DSM 6059
Subsystem of EMBL GEMs Pseudoalteromonas denitrificans DSM 6059, a genome-scale metabolic model of Pseudoalteromonas denitrificans DSM 6059. It holds 6 reactions and 5 genes.
The model file names no subsystems; reactions are grouped by the subsystem or pathway that their identifiers have in BiGG, VMH, KEGG or MetaCyc, so a group may be only a fragment of its pathway.

- 3-(4-Hydroxyphenyl)pyruvate + O2 => CO2 + Homogentisate in the cytosol. 4 Hydroxyphenylpyruvateoxygen oxidoreductase (EC 1.13.11.27), encoded by WP_091984763.1.
- O2 + Homogentisate => H+ + 4 Maleylacetoacetate in the cytosol. Homogentisateoxygen 1 2 oxidoreductase  decyclizing (EC 1.13.11.5), encoded by WP_091979942.1.
- 4 Maleylacetoacetate => 4 Fumarylacetoacetate in the cytosol. Maleylacetoacetate isomerase (EC 5.2.1.2), encoded by WP_091979944.1.
- H2O + 4 Fumarylacetoacetate => Acetoacetate + Fumarate + H+ in the cytosol. Fumarylacetoacetase (EC 3.7.1.2), encoded by WP_091984765.1.
- 2-Hydroxyhepta-2-4-dienedioate <=> 2-Oxohept-3-ene-1,7-dioate in the cytosol. 2-hydroxyhepta-2,4-diene-1,7-dioate isomerase, encoded by WP_091979389.1.
- H2O + 2-Oxohept-3-ene-1,7-dioate => 2,4-Dihydroxyhept-2-enedioate in the cytosol. 2-oxo-hept-3-ene-1,7-dioate hydratase (EC 4.2.1.-), no gene assigned.

Genes: WP_091984763.1, WP_091984765.1, WP_091979942.1, WP_091979389.1, WP_091979944.1